Proline degradation in Salinilacihabitans rarus AD-4

Genome GCF_024296665.1 (Euryarchaeota); 2 of 2 orthologous groups present.

- AdhE, Succinate-semialdehyde dehydrogenase (COG1012; EC 1.2.1.16): NKG98_RS08820 (WP_254769288.1, 503 aa), NKG98_RS13050 (WP_254766356.1, 527 aa), NKG98_RS15900 (WP_254767074.1, 491 aa), NKG98_RS18585 (WP_254767618.1, 511 aa), NKG98_RS18630 (WP_254767627.1, 466 aa)
- PutA, Proline dehydrogenase (COG0506; EC 1.5.5.2): NKG98_RS07775 (WP_254769092.1, 278 aa)
